Oxidative phosphorylation in Diachasma alloeum

Class: Energy metabolism. Proteins placed by automatic annotation (unreviewed entries).

Member: cytochrome-c oxidase (EC 7.1.1.9). Genes: COI (B5AYU9)
  4 Fe(II)-[cytochrome c] + O2 + 8 H(+)(in) = 4 Fe(III)-[cytochrome c] + 2 H2O + 4 H(+)(out) [RHEA:11436]
Other members. Genes: COX5A (DALL_DALL000445, A0A4E0RN63), COX4 (DALL_DALL000412, A0A4E0RTA5), COX4.2 (DALL_DALL000026, A0A4E0RYR3), COX7C (DALL_DALL000168, A0A4E0RYW3), COX6A (DALL_DALL000395, A0A4E0S1A0)
